MapMan bin: Vesicle trafficking > post-Golgi trafficking > clathrin coated vesicle (CCV) machinery > AP-3 cargo adaptor complex > medium subunit mu (AP3M)
Species: Glycine max
Database: MapMan bin assignment (PLAZA 5.0)
Identifier: 22.3.1.4.3
Parent bin: Vesicle trafficking > post-Golgi trafficking > clathrin coated vesicle (CCV) machinery > AP-3 cargo adaptor complex

Genes assigned to this bin (3):
- LOC100791605 (AP-3 complex subunit mu)
- LOC100799191 (AP-3 complex subunit mu-1-like)
- LOC100782926 (AP-3 complex subunit mu)
